A KEGG organism pathway
Organism: Fructilactobacillus ixorae (Prokaryotes > Bacteria > Bacilli > Fructilactobacillus)
Genes are placed on KEGG's reference pathway by orthology. The organism may not use every step.

## Genes
  eno (M8332_01965): phosphopyruvate hydratase [K01689; EC 4.2.1.11]
  rnr (M8332_01975): ribonuclease R [K12573; EC 3.1.13.1]
  M8332_01405: DEAD/DEAH box helicase [K05592; EC 5.6.2.7]
  M8332_03715: RecQ family ATP-dependent DNA helicase [K03654; EC 5.6.2.4]
  rny (M8332_02590): ribonuclease Y [K18682; EC 3.1.-.-]
  rny (M8332_06050): ribonuclease Y [K18682; EC 3.1.-.-]
  M8332_04325: ribonuclease J [K12574; EC 3.1.-.-]
  M8332_04415: ribonuclease J [K12574; EC 3.1.-.-]
  dnaK (M8332_03940): molecular chaperone DnaK [K04043]
  groL (M8332_01800): chaperonin GroEL [K04077; EC 5.6.1.7]
  ppk1 (M8332_06460): polyphosphate kinase 1 [K00937; EC 2.7.4.1]

This pathway is RNA degradation - Fructilactobacillus ixorae.
KEGG pathway fix03018
Class: Genetic Information Processing > Folding, sorting and degradation

The correct processing, quality control and turnover of cellular RNA molecules are critical to many aspects in the expression of genetic information. In eukaryotes, two major pathways of mRNA decay exist and both pathways are initiated by poly(A) shortening of the mRNA. In the 5' to 3' pathway, this is followed by decapping which then permits the 5' to 3' exonucleolytic degradation of transcripts. In the 3' to 5' pathway, the exosome, a large multisubunit complex, plays a key role. The exosome exists in archaeal cells, too. In bacteria, endoribonuclease E, a key enzyme involved in RNA decay and processing, organizes a protein complex called degradosome. RNase E or R interacts with the phosphate-dependent exoribonuclease polynucleotide phosphorylase, DEAD-box helicases, and additional factors in the RNA-degrading complex.
